EMBL GEMs Capnocytophaga canimorsus Cc5: Fatty acid activation
Organism: Capnocytophaga canimorsus Cc5
3 reactions and 3 genes.
The model file names no subsystems; reactions are grouped by the subsystem or pathway that their identifiers have in BiGG, VMH, KEGG or MetaCyc, so a group may be only a fragment of its pathway.

reaction | equation | compartment | EC | gene rule | PMID
Fatty acid  CoA ligase  hexadecanoate | ATP + CoA + Hexadecanoate (n-C16:0) => AMP + Palmitoyl-CoA (n-C16:0CoA) + Diphosphate | cytosol | 6.2.1.3 | WP_013997437.1 or WP_013997688.1 or WP_013998145.1 | -
Fatty acid  CoA ligase  hexadecenoate | ATP + CoA + Hexadecenoate (n-C16:1) => AMP + Hexadecenoyl-CoA (n-C16:1CoA) + Diphosphate | cytosol | - | WP_013997437.1 | -
Fatty acid  CoA ligase  octadecenoate | ATP + CoA + Octadecenoate (n-C18:1) => AMP + Octadecenoyl-CoA (n-C18:1CoA) + Diphosphate | cytosol | - | WP_013997437.1 | -

Genes: WP_013997437.1, WP_013997688.1, WP_013998145.1